Siroheme biosynthesis in Phenylobacterium haematophilum

Class: Porphyrin-containing compound metabolism. Proteins placed by automatic annotation (unreviewed entries).

Sub-pathway: sirohydrochlorin from precorrin-2
Step 1 of 1: precorrin-2 dehydrogenase (EC 1.3.1.76). Genes: GGQ61_001576 (A0A839ZYP3)
  precorrin-2 + NAD(+) = sirohydrochlorin + NADH + 2 H(+) [RHEA:15613]

Not placed at a step:
Other members. Genes: GGQ61_000185 (A0A839ZU14), GGQ61_000657 (A0A839ZXE5)
